MapMan bin: RNA processing > pre-mRNA splicing > U2-type-intron-specific major spliceosome > U1 small nuclear ribonucleoprotein particle (snRNP) > accessory protein activities > pre-mRNA-processing protein (PRP40A/B)
Species: Davidia involucrata
Database: MapMan bin assignment (PLAZA 5.0)
Identifier: 16.2.1.1.5.4
Parent bin: RNA processing > pre-mRNA splicing > U2-type-intron-specific major spliceosome > U1 small nuclear ribonucleoprotein particle (snRNP) > accessory protein activities

Genes assigned to this bin (2):
- Dinv09538
- Dinv44932
